One subsystem of EMBL GEMs Lentzea albida DSM 44437, a genome-scale metabolic model of Lentzea albida DSM 44437: 4 reactions and 4 genes.
The model file names no subsystems; reactions are grouped by the subsystem or pathway that their identifiers have in BiGG, VMH, KEGG or MetaCyc, so a group may be only a fragment of its pathway.

1. Glyoxalate carboligase, EC 4.1.1.47
   2 Glyoxylate + H+ → 2-Hydroxy-3-oxopropanoate + CO2  (cytosol)
   Genes: WP_089917596.1

2. Glycerate kinase, EC 2.7.1.31
   ATP + (R)-Glycerate → 3-Phospho-D-glycerate + ADP + H+  (cytosol)
   Genes: WP_089917593.1 or WP_089922496.1

3. Glycolate dehydrogenase (NAD), EC 1.1.1.79
   Glyoxylate + H+ + Nicotinamide adenine dinucleotide - reduced → Glycolate + Nicotinamide adenine dinucleotide  (cytosol)
   Genes: WP_089915770.1

4. OXACOAL, EC 6.2.1.8
   ATP + Coenzyme A + Oxalate → AMP + Oxalyl-CoA + Diphosphate  (cytosol)

Subsystem: Glyoxylate Metabolism